Carbohydrates and related molecules in Blastococcus saxobsidens DD2
Subsystem of EMBL GEMs Blastococcus saxobsidens DD2, a genome-scale metabolic model of Blastococcus saxobsidens DD2. It holds 13 reactions and 7 genes.
The model file names no subsystems; reactions are grouped by the subsystem or pathway that their identifiers have in BiGG, VMH, KEGG or MetaCyc, so a group may be only a fragment of its pathway.

- H2O + NAD+ + Propanal -> 2 H+ + NADH + Propionate (n-C3:0) in the cytosol. Aldehyde dehydrogenase  propanal  NAD, encoded by WP_014377883.1.
- H2O + NAD+ + Aminoacetaldehyde -> Glycine + H+ + NADH in the cytosol. Aldehyde dehydrogenase  aminoacetaldehyde  NAD, encoded by WP_014377883.1.
- H2O + NAD+ + Hexanal -> 2 H+ + Hexanoate (n-C6:0) + NADH in the cytosol. Aldehyde dehydrogenase  hexanal  NAD (EC 1.2.1.3, 1.2.1.36, 1.2.1.48), encoded by WP_014377883.1.
- L-Arabinose + H+ + NADPH <-> NADP+ + L Arabinitol in the cytosol. Arabinose reductase (EC 1.1.1.2, 1.1.1.21), encoded by WP_041775907.1.
- D-Glucarate -> H2O + 5 Dehydro 4 deoxy D glucarate in the cytosol. Glucarate dehydratase (EC 4.2.1.40), encoded by WP_014375493.1.
- 5 Dehydro 4 deoxy D glucarate -> Pyruvate + 2 Hydroxy 3 oxopropanoate in the cytosol. 5 dehydro 4 deoxyglucarate aldolase (EC 4.1.2.20), no gene assigned.
- (R)-Glycerate + NAD+ <-> H+ + NADH + 2 Hydroxy 3 oxopropanoate in the cytosol. 2 hydroxy 3 oxopropionate reductase  NAD (EC 1.1.1, 1.1.1.60), no gene assigned.
- 2 Glyoxylate + H+ -> CO2 + 2 Hydroxy 3 oxopropanoate in the cytosol. Glyoxalate carboligase (EC 4.1.1.47), encoded by WP_014376800.1.
- ATP + D Gluconate -> 6-Phospho-D-gluconate + ADP + H+ in the cytosol. Gluconokinase (EC 2.7.1.12), encoded by WP_014376777.1.
- 2-Methylcitrate <-> Methylisocitrate in the cytosol. Methyl cis aconitase, no gene assigned.
- 2 H2O + Dextrin -> 2 D-Glucose in the cytosol. Maltodextrin glucosidase  dextrin, encoded by WP_014378407.1.
- Beta D glucose 6 phosphate <-> Beta D Glucose 1 phosphate in the cytosol. B phosphoglucomutase (EC 5.4.2.6), no gene assigned.
- H+ + L-tartrate -> CO2 + (R)-Glycerate in the cytosol. Tartrate decarboxylase (EC 4.1.1.73), encoded by WP_014377113.1.